One subsystem of Path2Models BMID000000140652, a genome-scale metabolic model of Dickeya zeae (strain Ech1591): 8 reactions and 10 genes.
The model assigns no subsystems; reactions are grouped by the KEGG pathway of their KEGG reaction, so a group may be only a fragment of its pathway. Arrows are two-way because the pipeline did not curate directions.

reaction | equation | compartment | EC | gene rule | PMID
(S)-3-Hydroxybutanoyl-CoA hydro-lyase | H2O + crotonoyl-CoA(4-) <=> (S)-3-hydroxybutanoyl-CoA(4-) | intracellular | 4.2.1.-, 4.2.1.116, 4.2.1.17, 4.2.1.55 | fadJ [Dd1591_1341] or fadB [Dd1591_3901] or MetaCyc_GJ85_223_MONOMER or MetaCyc_GJ85_3344_MONOMER | -
R07833 | CoA + 3-hydroxy-5- oxohexanoyl-CoA <=> acetyl-CoA(4-) + (S)-3-hydroxybutanoyl-CoA(4-) | intracellular | 2.3.1.- | DD1591_RS17750 [Dd1591_3571] | -
4-Nitrophenyl phosphate phosphohydrolase | H2O + 4-nitrophenyl phosphate <=> H(+) + 4-nitrophenolate + phosphate | intracellular | 3.1.3.1, 3.1.3.2, 3.1.3.41 | DD1591_RS20550 [Dd1591_4136] | -
Benzoyl phosphate phosphohydrolase | H2O + Benzoyl phosphate <=> 2 H(+) + benzoate + phosphate | intracellular | 3.6.1.7 | yccX [Dd1591_1219] | -
benzoate:CoA ligase (AMP-forming) | diphosphate(3-) + AMP + benzoyl-CoA <=> CoA + benzoate + ATP | intracellular | 6.2.1.25 | MetaCyc_GJ85_2046_MONOMER | -
vanillate:oxygen oxidoreductase (demethylating) | H2O + 3,4-dihydroxybenzoate + formaldehyde + NAD(+) <=> H(+) + NADH(2-) + dioxygen + vanillate | intracellular | 1.14.13.82 | DD1591_RS17725 [Dd1591_3566] or DD1591_RS17730 [Dd1591_3567] | -
R07668 | H(+) + cob(I)alamin + vanillate <=> 3,4-dihydroxybenzoate + Methylcobalamin | intracellular | 2.1.1.- | DD1591_RS17725 [Dd1591_3566] or DD1591_RS17730 [Dd1591_3567] | -
RXN-2.c | 3,4-dihydroxybenzoate + 5-methyltetrahydrofolate(2-) <=> (6S)-5,6,7,8-tetrahydrofolate + vanillate | intracellular | 2.1.1.- | DD1591_RS17725 [Dd1591_3566] or DD1591_RS17730 [Dd1591_3567] | -

Subsystem: Aminobenzoate degradation